PHAs Metabolism in Acidovorax wautersii DSM 27981
Subsystem of EMBL GEMs Acidovorax wautersii DSM 27981, a genome-scale metabolic model of Acidovorax wautersii DSM 27981. It holds 24 reactions and 2 genes.
The model file names no subsystems; reactions are grouped by the subsystem or pathway that their identifiers have in BiGG, VMH, KEGG or MetaCyc, so a group may be only a fragment of its pathway.

reaction | equation | compartment | EC | gene rule | PMID
3HAACOAT100: 3 Hydroxyacyl ACPCoA Transacylase | (R)-3-Hydroxydecanoyl-[acyl-carrier protein] + CoA <-> Acyl carrier protein + (R)-Hydroxydecanoyl-CoA | cytosol | - | - | -
3HAACOAT120: 3 Hydroxyacyl ACPCoA Transacylase | (R)-3-Hydroxydodecanoyl-[acyl-carrier protein] + CoA <-> Acyl carrier protein + (R)-3-Hydroxydodecanoyl-CoA | cytosol | - | - | -
3HAACOAT140: 3 Hydroxyacyl ACPCoA Transacylase | (R)-3-Hydroxytetradecanoyl-[acyl-carrier protein] + CoA <-> Acyl carrier protein + (R)-3-hydroxytetradecanoyl-coa | cytosol | - | - | -
3HAACOAT60: 3 Hydroxyacyl ACPCoA Transacylase | (R)-3-Hydroxyhexanoyl-[acyl-carrier protein] + CoA <-> Acyl carrier protein + (R)-Hydroxyhexanoyl-CoA | cytosol | - | - | -
3HAACOAT80: 3 Hydroxyacyl ACPCoA Transacylase | (R)-3-Hydroxyoctanoyl-[acyl-carrier protein] + CoA <-> Acyl carrier protein + (R)-Hydroxyoctanoyl-CoA | cytosol | - | - | -
PHAPC80 | (R)-Hydroxyoctanoyl-CoA + Medium-chain length Polyhydroxyalkanoate growing. -> CoA + C8:0-Medium-chain length Polyhydroxyalkanoate. | cytosol | - | WP_092939438.1 | -
DPHAPC80 | CoA + C8:0-Medium-chain length Polyhydroxyalkanoate. -> (R)-Hydroxyoctanoyl-CoA + Medium-chain length Polyhydroxyalkanoate growing. | cytosol | - | - | -
RHACOAR80: 3R  3 Hydroxyacyl CoANADP oxidoreductase | 3-Oxooctanoyl-CoA + H+ + NADPH <-> NADP+ + (R)-Hydroxyoctanoyl-CoA | cytosol | 1.1.1.36 | WP_092939206.1 | -
PHAPC100 | (R)-Hydroxydecanoyl-CoA + Medium-chain length Polyhydroxyalkanoate growing. -> CoA + C10:0-Medium-chain length Polyhydroxyalkanoate. | cytosol | - | WP_092939438.1 | -
DPHAPC100 | CoA + C10:0-Medium-chain length Polyhydroxyalkanoate. -> (R)-Hydroxydecanoyl-CoA + Medium-chain length Polyhydroxyalkanoate growing. | cytosol | - | - | -
RHACOAR100: 3R  3 Hydroxyacyl CoANADP oxidoreductase | 3-Oxodecanoyl-CoA + H+ + NADPH <-> NADP+ + (R)-Hydroxydecanoyl-CoA | cytosol | 1.1.1.36 | WP_092939206.1 | -
PHAPC120 | (R)-3-Hydroxydodecanoyl-CoA + Medium-chain length Polyhydroxyalkanoate growing. -> CoA + C12:0-Medium-chain length Polyhydroxyalkanoate. | cytosol | - | WP_092939438.1 | -
DPHAPC120 | CoA + C12:0-Medium-chain length Polyhydroxyalkanoate. -> (R)-3-Hydroxydodecanoyl-CoA + Medium-chain length Polyhydroxyalkanoate growing. | cytosol | - | - | -
RHACOAR120: R  Hydroxyacyl CoANADP oxidoreductase | 3-Oxododecanoyl-CoA + H+ + NADPH <-> NADP+ + (R)-3-Hydroxydodecanoyl-CoA | cytosol | - | WP_092939206.1 | -
PHAPC121 | (R)-Hydroxydodecanoyl-5-en-CoA + Medium-chain length Polyhydroxyalkanoate growing. -> CoA + C12:1-Medium-chain length Polyhydroxyalkanoate. | cytosol | - | WP_092939438.1 | -
DPHAPC121 | CoA + C12:1-Medium-chain length Polyhydroxyalkanoate. -> (R)-Hydroxydodecanoyl-5-en-CoA + Medium-chain length Polyhydroxyalkanoate growing. | cytosol | - | - | -
PHAPC140 | (R)-3-hydroxytetradecanoyl-coa + Medium-chain length Polyhydroxyalkanoate growing. -> CoA + C14:0-Medium-chain length Polyhydroxyalkanoate. | cytosol | - | WP_092939438.1 | -
DPHAPC140 | CoA + C14:0-Medium-chain length Polyhydroxyalkanoate. -> (R)-3-hydroxytetradecanoyl-coa + Medium-chain length Polyhydroxyalkanoate growing. | cytosol | - | - | -
RHACOAR140: 3R  3 Hydroxyacyl CoANADP oxidoreductase | 3-Oxotetradecanoyl-CoA + H+ + NADPH <-> NADP+ + (R)-3-hydroxytetradecanoyl-coa | cytosol | 1.1.1.36 | WP_092939206.1 | -
PHAPC141 | (R)-3-hydroxy-cis-myristol-7-eoyl-CoA + Medium-chain length Polyhydroxyalkanoate growing. -> CoA + C14:1-Medium-chain length Polyhydroxyalkanoate. | cytosol | - | WP_092939438.1 | -
DPHAPC141 | CoA + C14:1-Medium-chain length Polyhydroxyalkanoate. -> (R)-3-hydroxy-cis-myristol-7-eoyl-CoA + Medium-chain length Polyhydroxyalkanoate growing. | cytosol | - | - | -
PHAPC60 | (R)-Hydroxyhexanoyl-CoA + Medium-chain length Polyhydroxyalkanoate growing. -> CoA + C6:0-Medium-chain length Polyhydroxyalkanoate | cytosol | - | WP_092939438.1 | -
DPHAPC60 | CoA + C6:0-Medium-chain length Polyhydroxyalkanoate -> (R)-Hydroxyhexanoyl-CoA + Medium-chain length Polyhydroxyalkanoate growing. | cytosol | - | - | -
RHACOAR60: 3R  3 Hydroxyacyl CoANADP oxidoreductase | 3-Oxohexanoyl-CoA + H+ + NADPH <-> NADP+ + (R)-Hydroxyhexanoyl-CoA | cytosol | 1.1.1.36 | WP_092939206.1 | -

Genes: WP_092939438.1, WP_092939206.1